Glycerophospholipid metabolism - Candidatus Thiocaldithrix dubininis
KEGG pathway tdu00564
Organism: Candidatus Thiocaldithrix dubininis (Prokaryotes > Bacteria > other Gammaproteobacteria > Thiocaldithrix)
Projected from a reference pathway through KEGG orthologs, so not all of it need apply to this organism.
Class: Metabolism > Lipid metabolism

Phosphatidylethanolamine (PE) biosynthesis, PA => PS => PE (module M00093, complete in this genome):
(1) Phosphatidate => CDP-diacylglycerol. CTP + Phosphatidate <=> Diphosphate + CDP-diacylglycerol (R01799, EC 2.7.7.41). Catalysed by phosphatidate cytidylyltransferase: QJT80_06260.
(2) CDP-diacylglycerol => Phosphatidylserine. CDP-diacylglycerol + L-Serine <=> CMP + Phosphatidylserine (R01800, EC 2.7.8.8). Catalysed by CDP-diacylglycerol---serine O-phosphatidyltransferase: pssA (QJT80_09160).
(3) Phosphatidylserine => Phosphatidylethanolamine. Phosphatidylserine <=> Phosphatidylethanolamine + CO2 (R02055, EC 4.1.1.65). Catalysed by phosphatidylserine decarboxylase: asd (QJT80_09215).

Further reactions:
1,2-Diacyl-sn-glycerol => Phosphatidate. ATP + 1,2-Diacyl-sn-glycerol <=> ADP + Phosphatidate (R02240, EC 2.7.1.107). Catalysed by diacylglycerol kinase (ATP): QJT80_10750.
1,2-Diacyl-sn-glycerol => Diacylglycerylhomoserine. 1,2-Diacyl-sn-glycerol + S-Adenosyl-L-methionine <=> Diacylglycerylhomoserine + 5'-Methylthioadenosine (R09072). Catalysed by S-adenosylmethionine-diacylglycerol 3-amino-3-carboxypropyl transferase: QJT80_07850.
Diacylglycerylhomoserine => Diacylglyceryl-N,N,N-trimethylhomoserine. Diacylglycerylhomoserine + 3 S-Adenosyl-L-methionine <=> Diacylglyceryl-N,N,N-trimethylhomoserine + 3 S-Adenosyl-L-homocysteine (R09073). Catalysed by S-adenosylmethionine-diacylgycerolhomoserine-N-methlytransferase: QJT80_07845.
sn-Glycero-3-phosphocholine => sn-Glycerol 3-phosphate + Choline. sn-Glycero-3-phosphocholine + H2O <=> Choline + sn-Glycerol 3-phosphate (R01030, EC 3.1.4.46). Catalysed by glycerophosphoryl diester phosphodiesterase: QJT80_07535.
sn-Glycerol 3-phosphate <=> Glycerone phosphate. sn-Glycerol 3-phosphate + NAD+ <=> Glycerone phosphate + NADH + H+ (R00842, EC 1.1.1.94). Catalysed by glycerol-3-phosphate dehydrogenase (NAD(P)+): QJT80_02195.
1-Acyl-sn-glycerol 3-phosphate => Phosphatidate. Phosphatidate + CoA <=> 1-Acyl-sn-glycerol 3-phosphate + Acyl-CoA (R02241, EC 2.3.1.51). Catalysed by 1-acyl-sn-glycerol-3-phosphate acyltransferase: QJT80_13820.
sn-Glycerol 3-phosphate <=> Glycerone phosphate. sn-Glycerol 3-phosphate + NADP+ <=> Glycerone phosphate + NADPH + H+ (R00844, EC 1.1.1.94). Catalysed by glycerol-3-phosphate dehydrogenase (NAD(P)+): QJT80_02195.
sn-Glycerol 3-phosphate <=> Glycerone phosphate. sn-Glycerol 3-phosphate + FAD <=> Glycerone phosphate + FADH2 (R00848, EC 1.1.5.3). Catalysed by glycerol-3-phosphate dehydrogenase: glpD (QJT80_02880).
sn-Glycerol 3-phosphate => 1-Acyl-sn-glycerol 3-phosphate. Acyl phosphate + sn-Glycerol 3-phosphate <=> 1-Acyl-sn-glycerol 3-phosphate + Orthophosphate (R12241, EC 2.3.1.275). Catalysed by acyl phosphate:glycerol-3-phosphate acyltransferase: plsY (QJT80_10835).
sn-Glycero-3-phosphoethanolamine => Ethanolamine + sn-Glycerol 3-phosphate. sn-Glycero-3-phosphoethanolamine + H2O <=> Ethanolamine + sn-Glycerol 3-phosphate (R01470, EC 3.1.4.46). Catalysed by glycerophosphoryl diester phosphodiesterase: QJT80_07535.
2-Acyl-sn-glycero-3-phosphoethanolamine => Phosphatidylethanolamine. Acyl-[acyl-carrier protein] + 2-Acyl-sn-glycero-3-phosphoethanolamine <=> Acyl-carrier protein + Phosphatidylethanolamine (R04864, EC 2.3.1.40). Catalysed by acyl-[acyl-carrier-protein]-phospholipid O-acyltransferase / long-chain-fatty-acid--[acyl-carrier-protein] ligase: QJT80_04300.
CDP-diacylglycerol => Phosphatidylglycerophosphate. CDP-diacylglycerol + sn-Glycerol 3-phosphate <=> CMP + Phosphatidylglycerophosphate (R01801, EC 2.7.8.5). Catalysed by CDP-diacylglycerol---glycerol-3-phosphate 3-phosphatidyltransferase: pgsA (QJT80_05735).
Phosphatidylglycerophosphate => Phosphatidylglycerol. Phosphatidylglycerophosphate + H2O <=> Phosphatidylglycerol + Orthophosphate (R02029, EC 3.1.3.27). Catalysed by phosphatidylglycerophosphatase A: QJT80_08845.
CDP-diacylglycerol + Phosphatidylglycerol => Cardiolipin. Phosphatidylglycerol + CDP-diacylglycerol <=> Cardiolipin + CMP (R02030, EC 2.7.8.41). Catalysed by cardiolipin synthase (CMP-forming): QJT80_04810.
Phosphatidylglycerol => Cardiolipin. 2 Phosphatidylglycerol <=> Cardiolipin + Glycerol (R07390, EC 2.7.8.-). Catalysed by cardiolipin synthase A/B: cls (QJT80_01030), cls (QJT80_10065).
Phosphatidylglycerol => Cardiolipin. Phosphatidylglycerol + Phosphatidylethanolamine <=> Cardiolipin + Ethanolamine (R11062, EC 2.7.8.-). Catalysed by cardiolipin synthase C: QJT80_08195.

Modules complete in this genome:
Phosphatidylethanolamine (PE) biosynthesis, PA => PS => PE (M00093)
